Lipoprotein biosynthesis (N-acyl transfer) in Martinezella paranaensis

Class: Protein modification. Proteins placed by automatic annotation (unreviewed entries).

Member: apolipoprotein N-acyltransferase (EC 2.3.1.269). Genes: lnt (GGD50_003784, A0A7W8XT93)
  N-terminal S-1,2-diacyl-sn-glyceryl-L-cysteinyl-[lipoprotein] + a glycerophospholipid = N-acyl-S-1,2-diacyl-sn-glyceryl-L-cysteinyl-[lipoprotein] + a 2-acyl-sn-glycero-3-phospholipid + H(+) [RHEA:48228]
